EMBL GEMs Streptomyces yeochonensis CN732: Fatty Acid Metabolism
Organism: Streptomyces yeochonensis CN732
10 reactions and 6 genes.
The model file names no subsystems; reactions are grouped by the subsystem or pathway that their identifiers have in BiGG, VMH, KEGG or MetaCyc, so a group may be only a fragment of its pathway.

- ATP + 9 Coenzyme A + 7 Flavin adenine dinucleotide oxidized + 8 H2O + 8 Nicotinamide adenine dinucleotide + Octadecenoate (n-C18:1) => 9 Acetyl-CoA + AMP + 7 Flavin adenine dinucleotide reduced + 8 H+ + 8 Nicotinamide adenine dinucleotide - reduced + Diphosphate in the cytosol. FAO10, encoded by WP_037913455.1 and WP_037914417.1 and WP_037914769.1 and WP_037914770.1.
- ATP + 8 Coenzyme A + 6 Flavin adenine dinucleotide oxidized + 7 H2O + Hexadecenoate (n-C16:1) + 7 Nicotinamide adenine dinucleotide => 8 Acetyl-CoA + AMP + 6 Flavin adenine dinucleotide reduced + 7 H+ + 7 Nicotinamide adenine dinucleotide - reduced + Diphosphate in the cytosol. FAO11, encoded by WP_037913455.1 and WP_037914417.1 and WP_037914769.1 and WP_037914770.1.
- ATP + 8 Coenzyme A + 7 Flavin adenine dinucleotide oxidized + 7 H2O + Hexadecanoate (n-C16:0) + 7 Nicotinamide adenine dinucleotide => 8 Acetyl-CoA + AMP + 7 Flavin adenine dinucleotide reduced + 7 H+ + 7 Nicotinamide adenine dinucleotide - reduced + Diphosphate in the cytosol. Fatty acid oxidation (n-C16:0), encoded by WP_037913455.1 and WP_037914417.1 and WP_037914769.1 and WP_037914770.1.
- ATP + 9 Coenzyme A + 8 Flavin adenine dinucleotide oxidized + 8 H2O + 8 Nicotinamide adenine dinucleotide + Octadecanoate (n-C18:0) => 9 Acetyl-CoA + AMP + 8 Flavin adenine dinucleotide reduced + 8 H+ + 8 Nicotinamide adenine dinucleotide - reduced + Diphosphate in the cytosol. Fatty acid oxidation (octadecanoate), encoded by WP_037913455.1 and WP_037914417.1 and WP_037914769.1 and WP_037914770.1.
- 3 H+ + Malonyl-CoA + 2 Nicotinamide adenine dinucleotide phosphate - reduced + Octanoate (n-C8:0) => CO2 + Coenzyme A + Decanoate (n-C10:0) + H2O + 2 Nicotinamide adenine dinucleotide phosphate in the cytosol. Fatty acid synthase  n C100 (EC 2.3.1.85), no gene assigned.
- Decanoate (n-C10:0) + 3 H+ + Malonyl-CoA + 2 Nicotinamide adenine dinucleotide phosphate - reduced => CO2 + Coenzyme A + Dodecanoate (n-C12:0) + H2O + 2 Nicotinamide adenine dinucleotide phosphate in the cytosol. Fatty acid synthase  n C120 (EC 2.3.1.85), no gene assigned.
- Dodecanoate (n-C12:0) + 3 H+ + Malonyl-CoA + 2 Nicotinamide adenine dinucleotide phosphate - reduced => CO2 + Coenzyme A + H2O + 2 Nicotinamide adenine dinucleotide phosphate + Tetradecanoate (n-C14:0) in the cytosol. Fatty acid synthase  n C140 (EC 2.3.1.85), encoded by WP_037914738.1.
- ATP + 7 Coenzyme A + 6 Flavin adenine dinucleotide oxidized + 6 H2O + 6 Nicotinamide adenine dinucleotide + Tetradecanoate (n-C14:0) => 7 Acetyl-CoA + AMP + 6 Flavin adenine dinucleotide reduced + 6 H+ + 6 Nicotinamide adenine dinucleotide - reduced + Diphosphate in the cytosol. Fatty acid oxidation (tetradecanoate), encoded by WP_037913455.1 and WP_037914417.1 and WP_037914769.1 and WP_037914770.1.
- 3 H+ + Malonyl-CoA + 2 Nicotinamide adenine dinucleotide phosphate - reduced + Octadecanoate (n-C18:0) => CO2 + Coenzyme A + H2O + 2 Nicotinamide adenine dinucleotide phosphate + Arachidic acid in the cytosol. FAS200, no gene assigned.
- H2O + Phosphatidyl 1D myo inositol => 1,2-Diacyl-sn-glycerol (dihexadecanoyl, n-C16:0) + H+ + 1D-myo-Inositol 1-phosphate in the cytosol. PLCD, encoded by WP_037909085.1.